9544 (GEMsforTrophicLevels): C5-branched dibasic acid metabolism
Organism: Macaca mulatta
8 reactions and 3 genes.

- (3S)-citramalyl-CoA <-> H2O + itaconyl-CoA in the mitochondria. HMR_8664 (EC 4.2.1.56), no gene assigned.
- CoA + GTP + itaconate <-> GDP + itaconyl-CoA + Pi in the mitochondria. HMR_8662 (EC 6.2.1.5), encoded by (SUCLG1 and SUCLG2) or (SUCLG1 and SUCLA2).
- ADP + itaconyl-CoA + Pi <-> ATP + CoA + itaconate in the mitochondria. HMR_8663 (EC 6.2.1.5), encoded by (SUCLG1 and SUCLG2) or (SUCLG1 and SUCLA2).
- (3S)-citramalyl-CoA <-> H2O + mesaconyl-CoA in the mitochondria. HMR_8665 (EC 4.2.1.56), no gene assigned.
- ADP + mesaconyl-CoA + Pi <-> ATP + CoA + mesaconate in the mitochondria. HMR_8667 (EC 6.2.1.5), encoded by (SUCLG1 and SUCLG2) or (SUCLG1 and SUCLA2).
- CoA + GTP + mesaconate <-> GDP + mesaconyl-CoA + Pi in the mitochondria. HMR_8668 (EC 6.2.1.5), encoded by (SUCLG1 and SUCLG2) or (SUCLG1 and SUCLA2).
- H2O + mesaconyl-CoA -> acetyl-CoA + pyruvate in the mitochondria. HMR_8669, no gene assigned.
- (3S)-citramalyl-CoA -> acetyl-CoA + pyruvate in the mitochondria. HMR_8666 (EC 4.1.3.25), no gene assigned.

Genes: SUCLG1, SUCLG2, SUCLA2